Asparagine degradation I

Organism: Sesamum indicum
Source: Plant Reactome R-SIN-1119393; GO: obsolete L-asparagine catabolic process via L-aspartate (GO:0033345)

Inferred computationally, by protein orthology, from the curated rice pathway; names of forms and residue numbers follow that pathway's proteins.

Part of: Amino acid catabolism

Steps in order:

1. Asparaginase
H2O + L-Asn -> L-Asp + NH3
Takes place in: cytosol
Catalysed by: asparaginase, asparaginase activity (EC 3.5.1.1)
Where:
  L-Asn = L-asparagine zwitterion
  L-Asp = L-aspartate(1-)
  asparaginase = any of SIN_1014041, SIN_1026384, ASPGB1
Followed by: step 2
Leads on, in another pathway, to: Aspartate aminotransferase (in Aspartate biosynthesis I); Conversion of L-Glu to L-Asp (in Asparagine biosynthesis)

2. Aspartate aminotransferase
L-Asp + 2OG -> L-Glu + OA
Takes place in: cytosol
Where:
  2OG = 2-oxoglutarate(2-)
  L-Glu = L-glutamate(1-)
  OA = oxaloacetate(2-)

Members (3): ASPGB1, SIN_1014041, SIN_1026384